EMBL GEMs Clostridium josui JCM 17888: Folate Metabolism
Organism: Clostridium josui JCM 17888
10 reactions and 8 genes.
The model file names no subsystems; reactions are grouped by the subsystem or pathway that their identifiers have in BiGG, VMH, KEGG or MetaCyc, so a group may be only a fragment of its pathway.

- 7,8-Dihydrofolate + NADP+ <-> NADPH + Folate in the cytosol. Dihydrofolate reductase, encoded by WP_024831687.1.
- ATP + Formate + 5,6,7,8-Tetrahydrofolate -> 10-Formyltetrahydrofolate + ADP + Phosphate in the cytosol. Formate-tetrahydrofolate ligase (EC 6.3.4.3), encoded by WP_024832713.1.
- H2O + 5,10-Methenyltetrahydrofolate <-> 10-Formyltetrahydrofolate + H+ in the cytosol. Methenyltetrahydrofolate cyclohydrolase (EC 3.5.4.9), encoded by WP_024834716.1.
- Glycolaldehyde + H2O + NAD+ -> Glycolate + 2 H+ + NADH in the cytosol. Glycolaldehyde dehydrogenase (EC 1.2.1.21), no gene assigned.
- ATP + 2 Amino 4 hydroxy 6 hydroxymethyl 7 8 dihydropteridine -> AMP + H+ + 2 Amino 4 hydroxy 6 hydroxymethyl 7 8 dihydropteridine diphosphate in the cytosol. 2-amino-4-hydroxy-6-hydroxymethyldihydropteridine diphosphokinase, encoded by WP_024831665.1.
- 4-Aminobenzoate + 2 Amino 4 hydroxy 6 hydroxymethyl 7 8 dihydropteridine diphosphate -> Dihydropteroate + Diphosphate in the cytosol. Dihydropteroate synthase (EC 2.5.1.15), encoded by WP_024831667.1.
- 5,10-Methylenetetrahydrofolate + NADP+ <-> 5,10-Methenyltetrahydrofolate + NADPH in the cytosol. Methylenetetrahydrofolate dehydrogenase (NADP) (EC 1.5.1.5), encoded by WP_024834716.1.
- H2O + 5,10-Methenyltetrahydrofolate -> 5-Formyltetrahydrofolate + H+ in the cytosol. Tetrahydrofolate aminomethyltransferase (EC 2.1.2.10), encoded by WP_024834382.1.
- 5-Formyltetrahydrofolate + ATP -> ADP + 5,10-Methenyltetrahydrofolate + Phosphate in the cytosol. 5 formethyltetrahydrofolate cyclo ligase (EC 6.3.3.2), encoded by WP_024831487.1.
- 2 H+ + 5,10-Methylenetetrahydrofolate + NADPH -> 5-Methyltetrahydrofolate + NADP+ in the cytosol. 5 10 methylenetetrahydrofolatereductase  NADPH (EC 1.5.1.20), encoded by WP_024831868.1.

Genes: WP_024831687.1, WP_024831667.1, WP_024831487.1, WP_024832713.1, WP_024831665.1, WP_024834716.1, WP_024831868.1, WP_024834382.1